Prostaglandin biosynthesis in Trichinella patagoniensis

Class: Lipid metabolism. Proteins placed by automatic annotation (unreviewed entries).

Member: prostaglandin-E synthase (EC 5.3.99.3). Genes: Ephx1 (T12_12914, A0A0V0Z7H6)
  prostaglandin H2 = prostaglandin E2 [RHEA:12893]
  prostaglandin H2 = (12S)-hydroxy-(5Z,8E,10E)-heptadecatrienoate + malonaldehyde [RHEA:48644]
